Organism: Solanum lycopersicum
Source: MapMan bin assignment (MapMan store resource 539)

Component TFC1/Tau95 (1):
- Solyc12g011180

Component TFC2/YY1 (1):
- LOC101256661 (zinc finger transcription factor YY1)

Promotor-binding component TFC3 (1):
- LOC101258404 (uncharacterized LOC101258404)

Component TFC4/Tau131 (1):
- LOC101258763 (uncharacterized LOC101258763)

Component TFC7/Tau55 (1):
- LOC101251492 (uncharacterized LOC101251492)

MapMan bin: RNA biosynthesis > RNA polymerase III-dependent transcription > TFIIIc transcription factor complex
Identifier: 15.4.4
Parent bin: RNA biosynthesis > RNA polymerase III-dependent transcription
Child terms with annotated genes: RNA biosynthesis > RNA polymerase III-dependent transcription > TFIIIc transcription factor complex > component TFC1/Tau95 (1); RNA biosynthesis > RNA polymerase III-dependent transcription > TFIIIc transcription factor complex > component TFC2/YY1 (1); RNA biosynthesis > RNA polymerase III-dependent transcription > TFIIIc transcription factor complex > promotor-binding component TFC3 (1); RNA biosynthesis > RNA polymerase III-dependent transcription > TFIIIc transcription factor complex > component TFC4/Tau131 (1); RNA biosynthesis > RNA polymerase III-dependent transcription > TFIIIc transcription factor complex > component TFC7/Tau55 (1)
